Organism: Neopipo cinnamomea. Proteins placed by automatic annotation (unreviewed entries).

Sub-pathway: (R)-noradrenaline from dopamine
Step 1 of 1: dopamine beta-monooxygenase (EC 1.14.17.1). Genes: Dbh (NEOCIN_R07387, A0A7K4QG59)
  dopamine + 2 L-ascorbate + O2 = (R)-noradrenaline + 2 monodehydro-L-ascorbate radical + H2O [RHEA:19117]

Pathway: (R)-noradrenaline biosynthesis (catecholamine biosynthesis) in Neopipo cinnamomea.
